EMBL GEMs Pseudonocardia dioxanivorans CB1190: Glutamate metabolism
Organism: Pseudonocardia dioxanivorans CB1190
7 reactions and 9 genes.
The model file names no subsystems; reactions are grouped by the subsystem or pathway that their identifiers have in BiGG, VMH, KEGG or MetaCyc, so a group may be only a fragment of its pathway.

reaction | equation | compartment | EC | gene rule | PMID
GLUNpp: Glutaminase | L-Glutamine + H2O → L-Glutamate + Ammonium | periplasm | 6.3.5.5 | WP_013672891.1 | -
GLNS: Glutamine synthetase | ATP + L-Glutamate + Ammonium → ADP + L-Glutamine + H+ + Phosphate | cytosol | 6.3.1.2 | WP_013674673.1 or WP_013676965.1 | -
GLUN: Glutaminase | L-Glutamine + H2O → L-Glutamate + Ammonium | cytosol | 6.3.5.5 | WP_013672891.1 | -
GLUDC: Glutamate Decarboxylase | L-Glutamate + H+ → 4-Aminobutanoate + CO2 | cytosol | 4.1.1.15 | WP_013674184.1 or WP_013674202.1 | -
GLUDxi: Glutamate dehydrogenase  NAD | L-Glutamate + H2O + NAD+ → 2-Oxoglutarate + H+ + NADH + Ammonium | cytosol | 1.4.1.4 | WP_013676863.1 | -
GLUDy: Glutamate dehydrogenase (NADP) | L-Glutamate + H2O + NADP+ ⇌ 2-Oxoglutarate + H+ + NADPH + Ammonium | cytosol | 1.4.1.4 | WP_013674442.1 | -
GLUSy: Glutamate synthase (NADPH) | 2-Oxoglutarate + L-Glutamine + H+ + NADPH → 2 L-Glutamate + NADP+ | cytosol | 1.4.1.13 | WP_013674115.1 and WP_013674116.1 | -